Phytoene biosynthesis in Nocardioides oleivorans

Class: Carotenoid biosynthesis. Proteins placed by automatic annotation (unreviewed entries).

Other members. Genes: EUA93_16180 (A0A4Q2RRR1)
